Sec pathway in Kyrpidia tusciae DSM 2912

Genome GCF_000092905.1 (Bacilli); 7 of 9 orthologous groups present.

- SecA, Preprotein translocase subunit SecA (COG0653): BTUS_RS14080 (WP_013076738.1, 853 aa)
- SecE, Preprotein translocase subunit SecE (COG0690): BTUS_RS00725 (WP_013074209.1, 73 aa)
- SecG, Protein translocase subunit SecG (COG1314): BTUS_RS10760 (WP_013076099.1, 80 aa)
- SecY, Preprotein translocase subunit SecY (COG0201): BTUS_RS00900 (WP_013074244.1, 428 aa)
- Srp, Signal recognition particle GTPase Srp/Ffh (COG0541): BTUS_RS07225 (WP_041303898.1, 443 aa)
- FtsY, Signal recognition particle GTPase FtsY (COG0552): BTUS_RS07215 (WP_013075451.1, 313 aa)
- YidC, Membrane protein insertase Oxa1/YidC/SpoIIIJ (COG0706): BTUS_RS16535 (WP_013077206.1, 246 aa)
Not found in this genome: SecB (COG1952), Oxa1 (COG1422)
